Polyunsaturated fatty acids biosynthesis in Ricinus communis

Organism: Ricinus communis. PlantSEED functional roles with their genes and reactions; genes were assigned by protein similarity to curated Arabidopsis enzymes.

Long-chain-fatty-acid--CoA ligase (EC 6.2.1.3)
  genes: 30190.m010831, 29908.m006186, 29851.m002473, 30076.m004616, 29732.m000322, 30128.m008777, 29844.m003365
  ATP + CoA + octanoate <=> PPi + AMP + Octanoyl-CoA
  ATP + CoA + Decanoate <=> PPi + AMP + Decanoyl-CoA
  ATP + CoA + Linoleate <=> PPi + AMP + Linoleoyl-CoA
  ATP + CoA + Palmitate <=> PPi + AMP + Palmitoyl-CoA
  ATP + CoA + Myristic acid <=> PPi + AMP + Myristoyl-CoA
  ATP + CoA + ocdca <=> PPi + AMP + strcoa
  ATP + CoA + Oleate <=> PPi + AMP + cis-octadec-9-enoyl-coa
  ATP + CoA + Nervonic acid <=> PPi + AMP + Nervonoyl-CoA
  ATP + CoA + Docosanoate <=> PPi + AMP + Behenoyl-CoA
Omega-6 fatty acid desaturase (EC 1.14.19.-)
  genes: 29696.m000105, 29613.m000358, 28035.m000362
  O2 + Donor-H2 + Oleoyl-groups <=> 2 H2O + Acceptor + Linoleoyl-groups
  1-(9Z-octadecenoyl)-2-(7Z,10Z-hexadecadienoyl)-3-O-beta-D-galactosyl-sn-glycerol <=> 2 H+ + 1-(9Z,12Z-octadecadienoyl)-2-(7Z,10Z-hexadecadienoyl)-3-O-beta-D-galactosyl-sn-glycerol
  1-(9Z,12Z,15Z-octadecatrienoyl)-2-(7Z-hexadecenoyl)-3-O-beta-D-galactosyl-sn-glycerol <=> 2 H+ + 1-(9Z,12Z,15Z-octadecatrienoyl)-2-(7Z,10Z-hexadecadienoyl)-3-O-beta-D-galactosyl-sn-glycerol
  1-(9Z-octadecenoyl)-2-(7Z,10Z,13Z-hexadecatrienoyl)-3-O-beta-D-galactosyl-sn-glycerol <=> 2 H+ + 1-(9Z,12Z-octadecadienoyl)-2-(7Z,10Z,13Z-hexadecatrienoyl)-3-O-beta-D-galactosyl-sn-glycerol
  1-18:1-2-16:0-digalactosyldiacylglycerol <=> 2 H+ + 1-18:2-2-16:0-digalactosyldiacylglycerol
  1-(9Z-octadecenoyl)-2-(7Z-hexadecenoyl)-3-O-beta-D-galactosyl-sn-glycerol, <=> 2 H+ + 1-(9Z,12Z-octadecadienoyl)-2-(7Z-hexadecenoyl)-3-O-beta-D-galactosyl-sn-glycerol
  1-(9Z-octadecenoyl)-2-(7Z-hexadecenoyl)-3-O-beta-D-galactosyl-sn-glycerol, <=> 2 H+ + 1-(9Z-octadecenoyl)-2-(7Z,10Z-hexadecadienoyl)-3-O-beta-D-galactosyl-sn-glycerol
  1-(9Z-octadecenoyl)-2-(3E-hexadecenoyl)-sn-glycero-3-phospho-(1'-sn-glycerol) <=> 2 H+ + 1-(9Z,12Z-octadecadienoyl)-2-(3E-hexadecenoyl)-sn-glycero-3-phospho-(1'-sn-glycerol)
  1-(9Z,12Z-octadecadienoyl)-2-(7Z-hexadecenoyl)-3-O-beta-D-galactosyl-sn-glycerol <=> 2 H+ + 1-(9Z,12Z-octadecadienoyl)-2-(7Z,10Z-hexadecadienoyl)-3-O-beta-D-galactosyl-sn-glycerol
  1-(9Z-octadecenoyl)-2-hexadecanoyl-3-O-beta-D-galactosyl-sn-glycerol <=> 2 H+ + 1-(9Z,12Z-octadecadienoyl)-2-hexadecanoyl-3-O-beta-D-galactosyl-sn-glycerol
  1-18:1-2-16:0-phosphatidylglycerol <=> 2 H+ + 1-(9Z,12Z-octadecadienoyl)-2-hexadecanoyl-sn-glycero-3-phospho-(1'-sn-glycerol)

Class: Fatty acids

MetaCyc pathways covered: linoleate biosynthesis I (plants)